Organism: Mycobacterium adipatum. Proteins placed by automatic annotation (unreviewed entries).

Member: UDP-N-acetylglucosamine diphosphorylase (EC 2.7.7.23); glucosamine-1-phosphate N-acetyltransferase (EC 2.3.1.157). Genes: glmU (A7U43_24025, A0A172UWL8)
  N-acetyl-alpha-D-glucosamine 1-phosphate + UTP + H(+) = UDP-N-acetyl-alpha-D-glucosamine + diphosphate [RHEA:13509]
  alpha-D-glucosamine 1-phosphate + acetyl-CoA = N-acetyl-alpha-D-glucosamine 1-phosphate + CoA + H(+) [RHEA:13725]

Pathway: LPS lipid A biosynthesis (bacterial outer membrane biogenesis) in Mycobacterium adipatum.
